PlantSEED subsystem: Detoxification

Organism: Coccomyxa subellipsoidea C-169. PlantSEED functional roles with their genes and reactions; genes were assigned by protein similarity to curated Arabidopsis enzymes.

Catalase (EC 1.11.1.6)
  genes: 15220, 38659, 25301, 37867
  2 H2O2 => 2 H2O + O2

Class: Other

MetaCyc pathways covered: superoxide radicals degradation